Pectin degradation in Phlebiopsis gigantea 11061_1 CR5-6

Class: Glycan metabolism. Proteins placed by automatic annotation (unreviewed entries).

Sub-pathway: 2-dehydro-3-deoxy-D-gluconate from pectin
Step 1 of 5: pectinesterase (EC 3.1.1.11). Genes: PHLGIDRAFT_487938 (A0A0C3RW44), PHLGIDRAFT_30798 (A0A0C3S8W8)
  [(1->4)-alpha-D-galacturonosyl methyl ester](n) + n H2O = [(1->4)-alpha-D-galacturonosyl](n) + n methanol + n H(+) [RHEA:22380]

Not placed at a step:
Other members. Genes: PHLGIDRAFT_76279 (A0A0C3NHG4)
